Lipid metabolism > lipid degradation > fatty acid degradation > core beta-oxidation > 3-ketoacyl-CoA thiolase (KAT)
Carpinus fangiana, MapMan bin assignment (PLAZA 5.0)

Identifier: 5.7.3.2.3
Parent bin: Lipid metabolism > lipid degradation > fatty acid degradation > core beta-oxidation

Genes assigned to this bin (6):
- Cfa002547
- Cfa014901
- Cfa022573
- Cfa026673
- Cfa026948
- Cfa026997
